Pathway: Cyanoamino acid metabolism - Kwoniella shivajii
KEGG pathway ksh00460
Organism: Kwoniella shivajii (Eukaryotes > Fungi > Basidiomycetes > Tremellomycetes)
Projected from a reference pathway through KEGG orthologs, so not all of it need apply to this organism.
Class: Metabolism > Metabolism of other amino acids

Reactions:
- Formamide => Ammonia. Formamide + H2O <=> Formate + Ammonia (R00524, EC 3.5.1.49). Catalysed by formamidase: IL334_001855 (87953986).
- 3-Cyano-L-alanine => L-Aspartate. 3-Cyano-L-alanine + 2 H2O <=> L-Aspartate + Ammonia (R00486, EC 3.5.5.4). Catalysed by beta-cyano-L-alanine hydratase/nitrilase: IL334_006079 (87958209).
- L-Asparagine => L-Aspartate. L-Asparagine + H2O <=> L-Aspartate + Ammonia (R00485, EC 3.5.1.1). Catalysed by L-asparaginase: IL334_001355 (87953486).
- 3-Cyano-L-alanine => L-Asparagine. L-Asparagine <=> 3-Cyano-L-alanine + H2O (R01267, EC 3.5.5.4, 4.2.1.65). Catalysed by beta-cyano-L-alanine hydratase/nitrilase: IL334_006079.
- 3-Cyano-L-alanine => gamma-Glutamyl-beta-cyanoalanine. 3-Cyano-L-alanine + L-Glutamate <=> gamma-Glutamyl-beta-cyanoalanine + H2O (R03970, EC 2.3.2.2). Catalysed by gamma-glutamyltranspeptidase / glutathione hydrolase: IL334_000099 (87952230), IL334_001056 (87953187), IL334_006997 (87959127); gamma-glutamyltranspeptidase / glutathione hydrolase / leukotriene-C4 hydrolase: IL334_001976 (87954107).
- 3-Aminopropiononitrile => gamma-Glutamyl-beta-aminopropiononitrile. 3-Aminopropiononitrile + L-Glutamate <=> gamma-Glutamyl-beta-aminopropiononitrile + H2O (R03971, EC 2.3.2.2). Catalysed by gamma-glutamyltranspeptidase / glutathione hydrolase: IL334_000099, IL334_001056, IL334_006997; gamma-glutamyltranspeptidase / glutathione hydrolase / leukotriene-C4 hydrolase: IL334_001976.
- Dhurrin => (S)-4-Hydroxymandelonitrile. Dhurrin + H2O <=> (S)-4-Hydroxymandelonitrile + beta-D-Glucose (R10035, EC 3.2.1.21). Catalysed by beta-glucosidase: IL334_006903 (87959033); beta-glucosidase: IL334_001123 (87953254), IL334_002232 (87954363), IL334_002919 (87955050), IL334_005211 (87957342), IL334_005489 (87957620).
- Glycine <=> L-Serine. 5,10-Methylenetetrahydrofolate + Glycine + H2O <=> Tetrahydrofolate + L-Serine (R00945, EC 2.1.2.1). Catalysed by glycine hydroxymethyltransferase: IL334_001723 (87953854).
- Prunasin => Mandelonitrile. Prunasin + H2O <=> Mandelonitrile + D-Glucose (R02558, EC 3.2.1.21). Catalysed by beta-glucosidase: IL334_006903; beta-glucosidase: IL334_001123, IL334_002232, IL334_002919, IL334_005211, IL334_005489.
- Amygdalin => Prunasin. Prunasin + D-Glucose <=> Amygdalin + H2O (R02985, EC 3.2.1.21). Catalysed by beta-glucosidase: IL334_006903; beta-glucosidase: IL334_001123, IL334_002232, IL334_002919, IL334_005211, IL334_005489.
- Lotaustralin => (2R)-2-Hydroxy-2-methylbutanenitrile. Lotaustralin + H2O <=> (2R)-2-Hydroxy-2-methylbutanenitrile + beta-D-Glucose (R10039, EC 3.2.1.21). Catalysed by beta-glucosidase: IL334_006903; beta-glucosidase: IL334_001123, IL334_002232, IL334_002919, IL334_005211, IL334_005489.
- Linamarin => Acetone cyanohydrin. Linamarin + H2O <=> Acetone cyanohydrin + beta-D-Glucose (R10040, EC 3.2.1.21). Catalysed by beta-glucosidase: IL334_006903; beta-glucosidase: IL334_001123, IL334_002232, IL334_002919, IL334_005211, IL334_005489.
